Organism: Tamaricihabitans halophyticus. Proteins placed by automatic annotation (unreviewed entries).

Sub-pathway: pyridoxine 5'-phosphate from D-erythrose 4-phosphate
Step 3 of 5: phosphoserine transaminase (EC 2.6.1.52). Genes: serC (EV191_101483, A0A4R2R1H4)
  O-phospho-L-serine + 2-oxoglutarate = 3-phosphooxypyruvate + L-glutamate [RHEA:14329]
  4-(phosphooxy)-L-threonine + 2-oxoglutarate = (R)-3-hydroxy-2-oxo-4-phosphooxybutanoate + L-glutamate [RHEA:16573]

Pathway: pyridoxine 5'-phosphate biosynthesis (cofactor biosynthesis) in Tamaricihabitans halophyticus.
